Target: Fzd10
Organism: Mus musculus (translated from human by orthology)
Evidence: text mining, prediction, high-throughput screens or automatic expansion of pathway diagrams; not curated as such by hand
Identifier: Q8BKG4
Protein name: Frizzled-10

Text-mined or predicted regulation:
Transcription factors without a cited paper, each regulates transcription of Fzd10: Cebpa, Ctcf, Egr1, Esr1, Fos, Foxa1, Gata3, Hnf4a, Prdm14, Stat1, Tfap2c [PAZAR, DoRothEA confidence D]; Mbd2 [ReMap, DoRothEA confidence D]; Prox1 [ARACNe-GTEx, ReMap, DoRothEA confidence C]